# RNA biosynthesis > transcriptional regulation > Homeobox  transcription factor superfamily > transcription factor (WOX)

Organism: Oryza brachyantha
Source: MapMan bin assignment (PLAZA 5.0)

Genes assigned to this bin (12):
OB01G35000, OB10G14840, OB04G34460, OB12G25370, LOC102717390, LOC102704655, OB05G11440, OB08G17020, OB05G33420, OB05G19220, LOC102720794, OB01G45460

Identifier: 15.5.3.6
Parent bin: RNA biosynthesis > transcriptional regulation > Homeobox  transcription factor superfamily
